Organism: Sphingomicrobium lutaoense. Proteins placed by automatic annotation (unreviewed entries).

Sub-pathway: malonyl-CoA from acetyl-CoA
Step 1 of 1: biotin carboxylase (EC 6.3.4.14). Genes: FHS50_001232 (A0A839YYI7)
  N(6)-biotinyl-L-lysyl-[protein] + hydrogencarbonate + ATP = N(6)-carboxybiotinyl-L-lysyl-[protein] + ADP + phosphate + H(+) [RHEA:13501]
Step 1 of 1: acetyl-CoA carboxytransferase (EC 2.1.3.15). Genes: accA (FHS50_000329, A0A839YWA2), accD (FHS50_001177, A0A839Z628)
  N(6)-carboxybiotinyl-L-lysyl-[protein] + acetyl-CoA = N(6)-biotinyl-L-lysyl-[protein] + malonyl-CoA [RHEA:54728]

Pathway: malonyl-CoA biosynthesis (lipid metabolism) in Sphingomicrobium lutaoense.
